Organism: Pseudomonas karstica. Proteins placed by automatic annotation (unreviewed entries).

Member: thymidylate synthase (EC 2.1.1.45). Genes: thyA (GIR22_04545, A0A7X2RR58)
  dUMP + (6R)-5,10-methylene-5,6,7,8-tetrahydrofolate = 7,8-dihydrofolate + dTMP [RHEA:12104]

Pathway: dTTP biosynthesis (pyrimidine metabolism) in Pseudomonas karstica.
